A KEGG organism pathway
Organism: Flavobacterium commune (Prokaryotes > Bacteria > Bacteroidota > Flavobacterium)
Projected from a reference pathway through KEGG orthologs, so not all of it need apply to this organism.

[Interactions and regulation (reference wiring, genes placed by orthology)]
- Orthophosphate is linked to the complex of BIW12_08005 [pstB] + BIW12_08000 [pstA] + BIW12_07995 [pstC] + BIW12_07990 [pstS] (relation type not given).
- Nitrate/Nitrite/Cyanate is linked to the complex of BIW12_00310 [nrtC] + BIW12_00315 [nrtB] + BIW12_00320 [nrtA] (relation type not given).
- Lipopolysaccharide is linked to the complex of BIW12_03220 [wzt] + BIW12_03225 [wzm] (relation type not given).
- Molybdate is linked to BIW12_14880 [modF] (relation type not given).
- Lipoprotein is linked to the complex of BIW12_12835 [lolD] + BIW12_03935 [lolC_E_F]/BIW12_07500 [lolC_E_F] (relation type not given).
- Lipopolysaccharide is linked to the complex of BIW12_03015 [lptB] + BIW12_02495 [lptG] + BIW12_15815 [lptF] (relation type not given).
- Phospholipid is linked to the complex of BIW12_03780 [mlaF] + BIW12_03775 [mlaE] + BIW12_15075 [mlaD] (relation type not given).
- AI-2/D-Ribose/D-Xylose is linked to the complex of BIW12_14915 [rbsA] + rbsC + BIW12_14905 [rbsB] (relation type not given).

[Genes]
- BIW12_00320: nitrate ABC transporter [K15576]
- BIW12_00315: nitrate ABC transporter, permease protein [K15577]
- BIW12_00310: sulfate ABC transporter ATP-binding protein [K15578; EC 7.3.2.4]
- BIW12_14880: ABC transporter [K05776]
- BIW12_15075: organic solvent ABC transporter substrate-binding protein [K02067]
- BIW12_03775: ABC transporter permease [K02066]
- BIW12_03780: ABC transporter ATP-binding protein [K02065]
- BIW12_14905: D-ribose ABC transporter substrate-binding protein [K10439]
- rbsC (BIW12_14920): ribose ABC transporter permease [K10440]
- BIW12_14915: D-xylose ABC transporter ATP-binding protein [K10441; EC 7.5.2.7]
- BIW12_07990: phosphate ABC transporter substrate-binding protein [K02040]
- BIW12_07995: phosphate ABC transporter permease subunit PstC [K02037]
- BIW12_08000: phosphate ABC transporter, permease protein PstA [K02038]
- BIW12_08005: phosphate ABC transporter ATP-binding protein [K02036; EC 7.3.2.1]
- BIW12_03225: hypothetical protein [K09690]
- BIW12_03220: ABC transporter [K09691; EC 7.5.2.14]
- BIW12_03935: transmembrane permease [K09808]
- BIW12_07500: hypothetical protein [K09808]
- BIW12_12835: lipoprotein ABC transporter ATP-binding protein [K09810; EC 7.6.2.-]
- BIW12_15815: permease [K07091]
- BIW12_02495: hypothetical protein [K11720]
- BIW12_03015: LPS export ABC transporter ATP-binding protein [K06861; EC 7.5.2.5]
- BIW12_07850: cell division protein FtsX [K09811]
- BIW12_11375: phosphonate ABC transporter ATP-binding protein [K09812]
- BIW12_01545: antibiotic ABC transporter ATP-binding protein [K11085; EC 7.5.2.6]
- BIW12_01965: ABC transporter [K18889]
- BIW12_02175: antibiotic ABC transporter ATP-binding protein [K18890]

Name of this pathway: ABC transporters - Flavobacterium commune
KEGG pathway fcm02010
Class: Environmental Information Processing > Membrane transport
